Heme biosynthesis in Marinagarivorans cellulosilyticus GE09

Genome GCF_021655555.1 (Gammaproteobacteria); 13 of 14 orthologous groups present.

- GlnS, Glutamyl-tRNA synthetase (COG0008; EC 6.1.1.17): MARGE09_RS05690 (WP_236986382.1, 287 aa), MARGE09_RS14135 (WP_236982893.1, 552 aa), MARGE09_RS15530 (WP_236983362.1, 497 aa)
  tRNA(Glu) + L-glutamate + ATP = L-glutamyl-tRNA(Glu) + AMP + diphosphate
- HemA, Glutamyl-tRNA reductase (COG0373; EC 1.2.1.70): MARGE09_RS01455 (WP_236985592.1, 437 aa)
  (S)-4-amino-5-oxopentanoate + tRNA(Glu) + NADP(+) = L-glutamyl-tRNA(Glu) + NADPH + H(+)
- HemL, Glutamate-1-semialdehyde aminotransferase (COG0001; EC 5.4.3.8): MARGE09_RS03180 (WP_236985910.1, 423 aa), MARGE09_RS04210 (WP_236986105.1, 433 aa)
  (S)-4-amino-5-oxopentanoate = 5-aminolevulinate
- HemB, Delta-aminolevulinic acid dehydratase (porphobilinogen synthase) (COG0113; EC 4.2.1.24): MARGE09_RS15155 (WP_236983245.1, 331 aa)
  2 5-aminolevulinate = porphobilinogen + 2 H2O + H(+)
- HemC, Porphobilinogen deaminase (COG0181; EC 2.5.1.61): MARGE09_RS08155 (WP_236986839.1, 309 aa)
  4 porphobilinogen + H2O = hydroxymethylbilane + 4 NH4(+)
- HemD, Uroporphyrinogen-III synthase (COG1587; EC 4.2.1.75): MARGE09_RS04485 (WP_236986156.1, 276 aa), MARGE09_RS15810 (WP_236983459.1, 195 aa), MARGE09_RS15865 (WP_236987393.1, 86 aa), MARGE09_RS18850 (WP_236984688.1, 255 aa)
  hydroxymethylbilane = uroporphyrinogen III + H2O
- HemE, Uroporphyrinogen-III decarboxylase (COG0407; EC 4.1.1.37): MARGE09_RS01405 (WP_236985584.1, 356 aa)
  uroporphyrinogen III + 4 H(+) = coproporphyrinogen III + 4 CO2
- HemF, Coproporphyrinogen III oxidase, oxygen-dependent (COG0408; EC 1.3.3.3): MARGE09_RS12640 (WP_236982429.1, 348 aa)
  coproporphyrinogen III + O2 + 2 H(+) = protoporphyrinogen IX + 2 CO2 + 2 H2O
- HemN, Coproporphyrinogen III oxidase, SAM-dependent (COG0635; EC 1.3.98.3): MARGE09_RS13945 (WP_236982834.1, 384 aa)
  coproporphyrinogen III + 2 S-adenosyl-L-methionine = protoporphyrinogen IX + 2 5'-deoxyadenosine + 2 L-methionine + 2 CO2
- FldA, Protoporphyrinogen IX dehydrogenase (menaquionone) (COG0716; EC 1.3.5.3): MARGE09_RS14385 (WP_236982996.1, 175 aa), MARGE09_RS14390 (WP_236983004.1, 145 aa), MARGE09_RS15465 (WP_236983340.1, 170 aa)
  protoporphyrinogen IX + 3 a quinone = protoporphyrin IX + 3 a quinol
- HemJ, Protoporphyrinogen oxidase HemJ (COG1981; EC 1.3.99.-): MARGE09_RS12150 (WP_236982270.1, 141 aa)
- HemH, Protoheme ferro-lyase (ferrochelatase) (COG0276; EC 4.99.1.1): MARGE09_RS07215 (WP_236986667.1, 362 aa)
- CysG2, Siroheme synthase (precorrin-2 oxidase/ferrochelatase domain) (COG1648; EC 1.3.1.76): MARGE09_RS14245 (WP_236982937.1, 459 aa)
  precorrin-2 + NAD(+) = sirohydrochlorin + NADH + 2 H(+)
Not found in this genome: HemY (COG1232)
